One subsystem of Path2Models BMID000000141997, a genome-scale metabolic model of Cryptococcus neoformans var. neoformans serotype D (strain B-3501A): 2 reactions and 3 genes.
The model assigns no subsystems; reactions are grouped by the KEGG pathway of their KEGG reaction, so a group may be only a fragment of its pathway. Arrows are two-way because the pipeline did not curate directions.

- H(+) + 2 pyruvate <-> CO(2) + 2-acetyllactate in the intracellular. pyruvate:pyruvate acetaldehydetransferase (decarboxylating) (EC 2.2.1.6, 4.1.3.18), encoded by CNBA2410 or CNBN1410.
- NADH(2-) + CO(2) + 2-oxobutanoate <-> D-erythro-3-methylmalate(2-) + NAD(+) in the intracellular. (2R,3S)-3-methylmalate:NAD+ oxidoreductase (EC 1.1.1.85, 1.1.1.n5), encoded by CNBA4140.

Genes: CNBA4140, CNBA2410, CNBN1410

Subsystem: C5-Branched dibasic acid metabolism